EMBL GEMs Olleya marilimosa CAM030: Tyrosine metabolism
Organism: Olleya marilimosa CAM030
5 reactions and 4 genes.
The model file names no subsystems; reactions are grouped by the subsystem or pathway that their identifiers have in BiGG, VMH, KEGG or MetaCyc, so a group may be only a fragment of its pathway.

1. 4 Hydroxyphenylpyruvateoxygen oxidoreductase (34HPPOR), EC 1.13.11.27
   3-(4-Hydroxyphenyl)pyruvate + O2 => CO2 + Homogentisate  (cytosol)
   Genes: hppD

2. Homogentisateoxygen 1 2 oxidoreductase  decyclizing (HGNTOR), EC 1.13.11.5
   O2 + Homogentisate => H+ + 4 Maleylacetoacetate  (cytosol)
   Genes: M890_RS0114060

3. Maleylacetoacetate isomerase (MACACI), EC 5.2.1.2
   4 Maleylacetoacetate => 4 Fumarylacetoacetate  (cytosol)

4. Fumarylacetoacetase (FUMAC), EC 3.7.1.2
   H2O + 4 Fumarylacetoacetate => Acetoacetate + Fumarate + H+  (cytosol)
   Genes: fahA

5. 2-hydroxyhepta-2,4-diene-1,7-dioate isomerase (HHDDI)
   2-Hydroxyhepta-2-4-dienedioate <=> 2-Oxohept-3-ene-1,7-dioate  (cytosol)
   Genes: M890_RS0106570

Genes: hppD, fahA, M890_RS0114060, M890_RS0106570